# Benzoate degradation - Sporosarcina ureilytica
KEGG pathway surl00362
Organism: Sporosarcina ureilytica (Prokaryotes > Bacteria > Bacilli > Sporosarcina)
Derived from the reference map by orthology, which does not show that the pathway is active here.
Class: Metabolism > Xenobiotics biodegradation and metabolism

Reactions:
Catechol => 2-Hydroxymuconate semialdehyde. Catechol + Oxygen <=> 2-Hydroxymuconate semialdehyde (R00816, EC 1.13.11.2). Catalysed by catechol 2,3-dioxygenase: BI350_00330, BI350_11110.
2-Hydroxy-2,4-pentadienoate => 4-Hydroxy-2-oxopentanoate. 2-Hydroxy-2,4-pentadienoate + H2O <=> 4-Hydroxy-2-oxopentanoate (R02601, EC 4.2.1.80). Catalysed by 2-keto-4-pentenoate hydratase: BI350_00165.
4-Hydroxy-2-oxopentanoate => Acetaldehyde + Pyruvate. Acetaldehyde + Pyruvate <=> 4-Hydroxy-2-oxopentanoate (R00750, EC 4.1.3.39). Catalysed by 4-hydroxy 2-oxovalerate aldolase: BI350_00155.
Acetaldehyde <=> Acetyl-CoA. Acetaldehyde + CoA + NAD+ <=> Acetyl-CoA + NADH + H+ (R00228, EC 1.2.1.10). Catalysed by acetaldehyde dehydrogenase: BI350_00160.
2-Hydroxymuconate semialdehyde => 2-Hydroxymuconate. 2-Hydroxymuconate semialdehyde + NAD+ + H2O <=> 2-Hydroxymuconate + NADH + H+ (R02762, EC 1.2.1.85). Catalysed by aminomuconate-semialdehyde/2-hydroxymuconate-6-semialdehyde dehydrogenase: BI350_00140.
2-Hydroxymuconate <=> gamma-Oxalocrotonate (R03966, EC 5.3.2.6). Catalysed by 4-oxalocrotonate tautomerase: BI350_00145, BI350_15855.
gamma-Oxalocrotonate => 2-Hydroxy-2,4-pentadienoate. gamma-Oxalocrotonate <=> 2-Hydroxy-2,4-pentadienoate + CO2 (R02602, EC 4.1.1.77). Catalysed by 2-oxo-3-hexenedioate decarboxylase: BI350_00150.
3-Oxoadipyl-CoA => Succinyl-CoA + Acetyl-CoA. Succinyl-CoA + Acetyl-CoA <=> CoA + 3-Oxoadipyl-CoA (R00829, EC 2.3.1.16). Catalysed by acetyl-CoA acyltransferase: BI350_04795, BI350_06110.
2-Carboxy-2,5-dihydro-5-oxofuran-2-acetate <=> 2-Oxo-2,3-dihydrofuran-5-acetate. 2-Carboxy-2,5-dihydro-5-oxofuran-2-acetate <=> 2-Oxo-2,3-dihydrofuran-5-acetate + CO2 (R03470, EC 4.1.1.44). Catalysed by 4-carboxymuconolactone decarboxylase: BI350_08280.
3-Hydroxypimeloyl-CoA => 3-Oxopimeloyl-CoA. 3-Hydroxypimeloyl-CoA + NAD+ <=> 3-Oxopimeloyl-CoA + NADH + H+ (R05305, EC 1.1.1.35). Catalysed by 3-hydroxyacyl-CoA dehydrogenase: BI350_04790.
3-Oxopimeloyl-CoA => Glutaryl-CoA. 3-Oxopimeloyl-CoA + CoA <=> Glutaryl-CoA + Acetyl-CoA (R05586, EC 2.3.1.16). Catalysed by acetyl-CoA acyltransferase: BI350_04795, BI350_06110.
Crotonoyl-CoA => (S)-3-Hydroxybutanoyl-CoA. (S)-3-Hydroxybutanoyl-CoA <=> Crotonoyl-CoA + H2O (R03026, EC 4.2.1.17). Catalysed by enoyl-CoA hydratase: BI350_06915.
(S)-3-Hydroxybutanoyl-CoA => Acetoacetyl-CoA. (S)-3-Hydroxybutanoyl-CoA + NADP+ <=> Acetoacetyl-CoA + NADPH + H+ (R01976, EC 1.1.1.157). Catalysed by 3-hydroxybutyryl-CoA dehydrogenase: BI350_07145, BI350_15750.
Acetoacetyl-CoA => Acetyl-CoA. 2 Acetyl-CoA <=> CoA + Acetoacetyl-CoA (R00238, EC 2.3.1.16, 2.3.1.9). Catalysed by acetyl-CoA C-acetyltransferase: BI350_03410, BI350_07195, BI350_07210, BI350_12025, BI350_15755; acetyl-CoA acyltransferase: BI350_04795, BI350_06110.
Glutaryl-CoA => Glutaconyl-1-CoA. Glutaryl-CoA + Acceptor <=> Glutaconyl-1-CoA + Reduced acceptor (R05579, EC 1.3.99.32). Catalysed by glutaryl-CoA dehydrogenase (non-decarboxylating): BI350_16275.
3-Sulfocatechol => 2-Hydroxymuconate. 3-Sulfocatechol + Oxygen + H2O <=> 2-Hydroxymuconate + Sulfite (R07795, EC 1.13.11.2). Catalysed by catechol 2,3-dioxygenase: BI350_00330, BI350_11110.

Modules complete in this genome:
Catechol meta-cleavage, catechol => acetyl-CoA / 4-methylcatechol => propanoyl-CoA (M00569)
